Malonyl-CoA biosynthesis in Paenirhodobacter enshiensis

Class: Lipid metabolism. Proteins placed by automatic annotation (unreviewed entries).

Sub-pathway: malonyl-CoA from acetyl-CoA
Step 1 of 1: biotin carboxylase (EC 6.3.4.14). Genes: CG50_15005 (A0A086Y1P3)
  N(6)-biotinyl-L-lysyl-[protein] + hydrogencarbonate + ATP = N(6)-carboxybiotinyl-L-lysyl-[protein] + ADP + phosphate + H(+) [RHEA:13501]
Step 1 of 1: acetyl-CoA carboxytransferase (EC 2.1.3.15). Genes: accA (CG50_07305, A0A086XSD0), accD (CG50_12340, A0A086Y3X6)
  N(6)-carboxybiotinyl-L-lysyl-[protein] + acetyl-CoA = N(6)-biotinyl-L-lysyl-[protein] + malonyl-CoA [RHEA:54728]
